Hexose metabolism in [Clostridium] polysaccharolyticum

Class: Carbohydrate metabolism. Proteins placed by automatic annotation (unreviewed entries).

Member: aldose 1-epimerase (EC 5.1.3.3). Genes: SAMN04487772_1319 (A0A1I0FFB0)
  alpha-D-glucose = beta-D-glucose [RHEA:10264]
